Organism: Nitrogeniibacter mangrovi. Proteins placed by automatic annotation (unreviewed entries).

Sub-pathway: GMP from XMP (L-Gln route)
Step 1 of 1: GMP synthase (glutamine-hydrolyzing) (EC 6.3.5.2). Genes: guaA (G3580_10095, A0A6C1B4M4)
  XMP + L-glutamine + ATP + H2O = GMP + L-glutamate + AMP + diphosphate + 2 H(+) [RHEA:11680]

Pathway: GMP biosynthesis (purine metabolism) in Nitrogeniibacter mangrovi.
